Lysine biosynthesis in Thermovirga lienii DSM 17291

Genome GCF_000233775.1 (Synergistota); 9 of 12 orthologous groups present.

- MetL1, Aspartate kinase (COG0527; EC 2.7.2.4): TLIE_RS03040 (WP_014162745.1, 404 aa)
  L-aspartate + ATP = 4-phospho-L-aspartate + ADP
- Asd, Aspartate-semialdehyde dehydrogenase (COG0136; EC 1.2.1.11): TLIE_RS03045 (WP_014162746.1, 333 aa)
  L-aspartate 4-semialdehyde + phosphate + NADP(+) = 4-phospho-L-aspartate + NADPH + H(+)
- DapA, 4-hydroxy-tetrahydrodipicolinate synthase (COG0329; EC 4.3.3.7): TLIE_RS06790 (WP_041445790.1, 299 aa)
  L-aspartate 4-semialdehyde + pyruvate = (2S,4S)-4-hydroxy-2,3,4,5-tetrahydrodipicolinate + H2O + H(+)
- DapB, 4-hydroxy-tetrahydrodipicolinate reductase (COG0289; EC 1.17.1.8): TLIE_RS01270 (WP_014162415.1, 266 aa)
  (1) (S)-2,3,4,5-tetrahydrodipicolinate + NAD(+) + H2O = (2S,4S)-4-hydroxy-2,3,4,5-tetrahydrodipicolinate + NADH + H(+). (2) (S)-2,3,4,5-tetrahydrodipicolinate + NADP(+) + H2O = (2S,4S)-4-hydroxy-2,3,4,5-tetrahydrodipicolinate + NADPH + H(+)
- AbgB, N-acetyldiaminopimelate deacetylase (COG1473; EC 3.5.1.47): TLIE_RS00060 (WP_014162182.1, 392 aa), TLIE_RS04215 (WP_014162975.1, 396 aa), TLIE_RS06300 (WP_014163364.1, 397 aa), TLIE_RS08230 (WP_014163719.1, 388 aa), TLIE_RS08980 (WP_014163871.1, 401 aa), TLIE_RS08985 (WP_014163872.1, 423 aa)
  N-acetyl-(2S,6S)-2,6-diaminopimelate + H2O = (2S,6S)-2,6-diaminopimelate + acetate
- DapF, Diaminopimelate epimerase (COG0253; EC 5.1.1.7): TLIE_RS08560 (WP_014163788.1, 281 aa), TLIE_RS08565 (WP_014163789.1, 273 aa)
  (2S,6S)-2,6-diaminopimelate = meso-2,6-diaminopimelate
- ARO8, 2-aminoadipate aminotransferase (COG1167; EC 2.6.1.39): TLIE_RS04170 (WP_014162965.1, 401 aa), TLIE_RS04290 (WP_244406350.1, 468 aa), TLIE_RS08575 (WP_014163791.1, 410 aa)
  L-2-aminoadipate + 2-oxoglutarate = 2-oxoadipate + L-glutamate
- LysX, LysW-2-aminoadipate ligase (COG0189; EC 6.3.2.43): TLIE_RS07615 (WP_014163606.1, 304 aa)
  [amino-group carrier protein]-C-terminal-L-glutamate + L-2-aminoadipate + ATP = [amino-group carrier protein]-C-terminal-N-(1,4-dicarboxybutan-1-yl)-L-glutamine + ADP + phosphate + H(+)
- Saccharopine reductase, EC 1.5.1.10 (COG1748): TLIE_RS00115 (WP_014162193.1, 386 aa), TLIE_RS00805 (WP_014162328.1, 414 aa), TLIE_RS01295 (WP_014162420.1, 440 aa), TLIE_RS02515 (WP_014162646.1, 383 aa)
Not found in this genome: DapD (COG2171), LysA (COG0019), Lys2b (COG3320)
